Transport reactions in Cyprinus carpio (part 17 of 24)
Subsystem of 7962 (GEMsforTrophicLevels), a genome-scale metabolic model of Cyprinus carpio. It holds 3913 reactions and 1297 genes.

reaction | equation | compartment | EC | gene rule | PMID
C11695td: Transport of Anandamide, Diffusion | anandamide [cytosol] ⇌ anandamide [extracellular] | several | - | - | 15979096, 15930521
C14768ATP: Transport of 5, 6-EET, Active Transport | 5,6-EET [cytosol] + ATP [cytosol] + H2O [cytosol] → ADP [cytosol] + H+ [cytosol] + Pi [cytosol] + 5,6-EET [extracellular] | several | - | - | 9831619, 5555776, 23104810
C14768td: Transport of 5, 6-EET, Diffusion | 5,6-EET [cytosol] ⇌ 5,6-EET [extracellular] | several | - | - | -
C14769td1: Transport of 8, 9-EET, Diffusion | 8,9-EET [cytosol] ⇌ 8,9-EET [extracellular] | several | - | - | -
C14769td2: Transport of 8, 9-EET, Active Transport | 8,9-EET [cytosol] + ATP [cytosol] + H2O [cytosol] → ADP [cytosol] + H+ [cytosol] + Pi [cytosol] + 8,9-EET [extracellular] | several | - | - | 9831619, 5555776, 23104810
C14825ATP: Transport of 9 (10)-Epome, Active Transport | 9(10)-EpOME [cytosol] + ATP [cytosol] + H2O [cytosol] → ADP [cytosol] + H+ [cytosol] + Pi [cytosol] + 9(10)-EpOME [extracellular] | several | - | - | 9831619, 5555776, 23104810
C14825td: Transport of 9 (10)-Epome, Diffusion | 9(10)-EpOME [cytosol] ⇌ 9(10)-EpOME [extracellular] | several | - | - | -
C14826ATP: Transport of 12 (13)-Epome, FATP | 12(13)-EpOME [cytosol] + ATP [cytosol] + H2O [cytosol] → ADP [cytosol] + H+ [cytosol] + Pi [cytosol] + 12(13)-EpOME [extracellular] | several | - | - | 9831619, 5555776, 23104810
C14826td: Transport of 12 (13)-Epome, Diffusion | 12(13)-EpOME [cytosol] ⇌ 12(13)-EpOME [extracellular] | several | - | - | -
CE0955tr: Transport of 6-Oxo-Prostaglandin F1Alpha, Intracellular | 6-oxo-prostaglandin F1alpha [endoplasmic reticulum] ⇌ 6-oxo-prostaglandin F1alpha [cytosol] | several | - | - | -
CE1273t1: Transport of 5Beta-Cholestane-3Alpha, 7Alpha, 12Alpha, 24S, 25-Pentol, Active Transport | ATP [cytosol] + H2O [cytosol] + 5beta-cholestane-3alpha,7alpha,12alpha,24s,25-pentol [cytosol] → ADP [cytosol] + H+ [cytosol] + Pi [cytosol] + 5beta-cholestane-3alpha,7alpha,12alpha,24s,25-pentol [extracellular] | several | - | ENSCCRG00000005266 or ENSCCRG00000007608 or ENSCCRG00000007614 or ENSCCRG00000028062 or ENSCCRG00000035140 or ENSCCRG00000036282 or ENSCCRG00000045284 or ENSCCRG00000049662 or ENSCCRG00000052192 or ENSCCRG00000052738 | -
CE1297t: Active Transport of 8-Dehydrocholesterol | ATP [cytosol] + H2O [cytosol] + 8-Dehydrocholesterol [cytosol] → ADP [cytosol] + H+ [cytosol] + Pi [cytosol] + 8-Dehydrocholesterol [extracellular] | several | - | - | -
CE1297td: Transport of 8-Dehydrocholesterol, Diffusion | 8-Dehydrocholesterol [cytosol] ⇌ 8-Dehydrocholesterol [extracellular] | several | - | - | -
CE1554t: Transport of Acetyl-Alanine | N-acetyl-L-alanine [cytosol] ⇌ N-acetyl-L-alanine [extracellular] | several | - | - | -
CE1556td: Transport of N-Acetyl-L-Asparagine | N-acetyl-L-asparagine [cytosol] ⇌ N-acetyl-L-asparagine [extracellular] | several | - | - | -
CE2028t: Transport for Beta-Hydroxy-Beta-Methylbutyrate | beta-hydroxy-beta-methylbutyrate [cytosol] ⇌ beta-hydroxy-beta-methylbutyrate [extracellular] | several | - | - | -
CE2445t: Transport of 6-Trans-Leukotriene B4, Active Transport | 6-trans-LTB4 [cytosol] + ATP [cytosol] + H2O [cytosol] → ADP [cytosol] + H+ [cytosol] + Pi [cytosol] + 6-trans-LTB4 [extracellular] | several | - | - | 7966417
CE2516t: Transport of (8Z, 11Z, 14Z)-Eicosatrienoic Acid, Active Transport | ATP [cytosol] + H2O [cytosol] + (8Z,11Z,14Z)-Eicosatrienoic Acid [cytosol] → ADP [cytosol] + H+ [cytosol] + Pi [cytosol] + (8Z,11Z,14Z)-Eicosatrienoic Acid [extracellular] | several | - | - | 24653705, 9831619, 5555776, 23104810
CE4843t: Transport of Cis, Cis-11, 14-Eicosadienoyl Coenzyme A, Active Transport | ATP [cytosol] + H2O [cytosol] + Cis,Cis-11,14-Eicosadienoic Acid [cytosol] → ADP [cytosol] + H+ [cytosol] + Pi [cytosol] + Cis,Cis-11,14-Eicosadienoic Acid [extracellular] | several | - | - | 24653705, 9831619, 5555776, 23104810
CE4843td: Transport of Cis, Cis-11, 14-Eicosadienoyl Coenzyme A, Diffusion | Cis,Cis-11,14-Eicosadienoic Acid [cytosol] ⇌ Cis,Cis-11,14-Eicosadienoic Acid [extracellular] | several | - | - | -
CE6031t: Transport of Androsterone Sulfate | androsterone sulfate [cytosol] ⇌ androsterone sulfate [extracellular] | several | - | - | 20649839, 16317684
CE6247t: Transport of 5, 12, 20-Trihete, Active Transport | 5,12,20-TriHETE [cytosol] + ATP [cytosol] + H2O [cytosol] → ADP [cytosol] + H+ [cytosol] + Pi [cytosol] + 5,12,20-TriHETE [extracellular] | several | - | - | 7966417
CE7083t: Transport of Leukotriene B5, Active Transport | ATP [cytosol] + H2O [cytosol] + leukotriene B5 [cytosol] → ADP [cytosol] + H+ [cytosol] + Pi [cytosol] + leukotriene B5 [extracellular] | several | - | - | 7966417
CORTSNti: Intracellular Transport of Cortisone | cortisone [endoplasmic reticulum] ⇌ cortisone [cytosol] | several | - | - | 20649839, 16317684
CORTSNt: Extracellular Transport of Cortisone | cortisone [cytosol] ⇌ cortisone [extracellular] | several | - | - | 20649839, 16317684
DODECANACt: Transport of Dodecanedioic Acid by FATP | ATP [cytosol] + H2O [cytosol] + Dodecanedioic Acid [cytosol] → ADP [cytosol] + H+ [cytosol] + Pi [cytosol] + Dodecanedioic Acid [extracellular] | several | - | - | 24653705, 9831619, 5555776, 23104810
DODECANACtd: Transport of Dodecanedioic Acid by Diffusion | Dodecanedioic Acid [cytosol] ⇌ Dodecanedioic Acid [extracellular] | several | - | - | -
FORGLUt: Transport of N-Formimidoyl-L-Glutamate | N-formimino-L-glutamate [cytosol] ⇌ N-formimino-L-glutamate [extracellular] | several | - | - | -
GALTt: Transport of Galactitol | galactitol [cytosol] ⇌ galactitol [extracellular] | several | - | - | -
GLYC2Pte: Transport of Glycerol-2-Phosphate | 2 H+ [cytosol] + Glycerol 2-Phosphate [cytosol] ⇌ 2 H+ [extracellular] + Glycerol 2-Phosphate [extracellular] | several | - | - | -
HEXDIACATP: Transport of Hexadecanediocacid by FATP | ATP [cytosol] + H2O [cytosol] + Hexadecanediocacid [cytosol] → ADP [cytosol] + H+ [cytosol] + Pi [cytosol] + Hexadecanediocacid [extracellular] | several | - | - | 24653705, 9831619, 5555776, 23104810
HEXDIACtd: Transport of Hexadecanediocacid by Diffusion | Hexadecanediocacid [cytosol] ⇌ Hexadecanediocacid [extracellular] | several | - | - | 10331655, 11478366
HGENTISt: Transport of Homogentisate | homogentisate [cytosol] ⇌ homogentisate [extracellular] | several | - | - | -
HMCRNt: Transport of Homocitrulline | Homocitrulline [cytosol] ⇌ Homocitrulline [extracellular] | several | - | - | -
HPPPNte: 3- (3-Hydroxyphenyl)Propionate Transport via Proton Symport, Reversible into Caco 2 Cells | H+ [extracellular] + 3-(3-Hydroxy-Phenyl)Propionate [extracellular] ⇌ H+ [cytosol] + 3-(3-Hydroxy-Phenyl)Propionate [cytosol] | several | - | - | 15479001, 12663291, 12739169
HXCOAtx: Transport of Hexanoate, Peroxisome | hexanoyl-CoA [peroxisome] ⇌ hexanoyl-CoA [cytosol] | several | - | - | -
HMR_0169 | hexanoyl-CoA [cytosol] ⇌ hexanoyl-CoA [mitochondria] | several | - | ENSCCRG00000024059 or ENSCCRG00000052059 | -
HXCOAte: Transport of Hexanoate, Cytosol | hexanoyl-CoA [cytosol] ⇌ hexanoyl-CoA [extracellular] | several | - | - | -
LEUKTRB4WCOOHt: Transport of W-Carboxy Leukotriene B4, Active Transport | 20-COOH-LTB4 [cytosol] + ATP [cytosol] + H2O [cytosol] → ADP [cytosol] + H+ [cytosol] + Pi [cytosol] + 20-COOH-LTB4 [extracellular] | several | - | - | 7966417
LEUKTRB4WOHtr: Transport of W-Hydroxyl Leukotriene B4, Intracellular Transport | 20-OH-LTB4 [endoplasmic reticulum] + ATP [endoplasmic reticulum] + H2O [endoplasmic reticulum] → 20-OH-LTB4 [cytosol] + ADP [endoplasmic reticulum] + H+ [endoplasmic reticulum] + Pi [endoplasmic reticulum] | several | - | - | 7966417
LEUKTRB4WOHt: Transport of W-Hydroxyl Leukotriene B4, Active Transport | 20-OH-LTB4 [cytosol] + ATP [cytosol] + H2O [cytosol] → ADP [cytosol] + H+ [cytosol] + Pi [cytosol] + 20-OH-LTB4 [extracellular] | several | - | - | 7966417
LPIPECOLt: Transport of L-Pipecolic Acid by Sodium Symport, Extracellular | Na+ [cytosol] + L-pipecolate [cytosol] ⇌ Na+ [extracellular] + L-pipecolate [extracellular] | several | - | - | 7464982
LPIPECOLtx: Transport of L-Pipecolic Acid by Sodium Symport, Intracellular | Na+ [cytosol] + L-pipecolate [cytosol] ⇌ L-pipecolate [peroxisome] + Na+ [peroxisome] | several | - | - | 7464982
LTHSTRLABCt: Transport of Lathosterol, Energy Dependant | ATP [cytosol] + H2O [cytosol] + lathosterol [cytosol] → ADP [cytosol] + H+ [cytosol] + Pi [cytosol] + lathosterol [extracellular] | several | - | - | -
LTHSTRLt: Transport of Lathosterol, Diffusion | lathosterol [cytosol] ⇌ lathosterol [extracellular] | several | - | - | -
MEV_Rt: Transport of (R)-Mevalonate | (R)-mevalonate [cytosol] ⇌ (R)-mevalonate [extracellular] | several | - | - | 3643925
NWHARGtd: Transport of N- (Omega)-Hydroxyarginine, Diffusion | N-(omega)-hydroxyarginine [cytosol] ⇌ N-(omega)-hydroxyarginine [extracellular] | several | - | - | -
pac: Transport of Phenylacetate by Diffusion | phenylacetate [cytosol] ⇌ phenylacetate [extracellular] | several | - | - | -
PCOLLG5HLYStd: Transport of Erythro-5-Hydroxy-L-Lysinium, Diffusion | L-hydroxylysine [cytosol] ⇌ L-hydroxylysine [extracellular] | several | - | - | -
PSERtr: Transport of O-Phospho-L-Serine, Diffusion | 3-phosphoserine [cytosol] ⇌ 3-phosphoserine [extracellular] | several | - | - | -
SACCRP_Lte: Transport of L-Saccharopinate, Intracellular | saccharopine [cytosol] ⇌ saccharopine [mitochondria] | several | - | - | -
SACCRP_Ltm: Transport of L-Saccharopinate, Extracellular | saccharopine [cytosol] ⇌ saccharopine [extracellular] | several | - | - | -
SEBACIDtd: Transport of Sebacic Acid by Diffusion | Sebacicacid [cytosol] ⇌ Sebacicacid [extracellular] | several | - | - | -
SUBEACtd: Transport of Suberic Acid by Diffusion | Suberic Acid [cytosol] ⇌ Suberic Acid [extracellular] | several | - | - | -
TETDECA511ACt: Transport of Cis-5, 8-Tetradecadienoic Acid, Active Transport | ATP [cytosol] + H2O [cytosol] + Cia-5,8, Tetradecadienoic Acid [cytosol] → ADP [cytosol] + H+ [cytosol] + Pi [cytosol] + Cia-5,8, Tetradecadienoic Acid [extracellular] | several | - | - | 24653705, 9831619, 5555776, 23104810
TETDECA511ACtd: Transport of Cis-5, 8-Tetradecadienoic Acid, Diffusion | Cia-5,8, Tetradecadienoic Acid [cytosol] ⇌ Cia-5,8, Tetradecadienoic Acid [extracellular] | several | - | - | -
THRNTt: Transport of L-Threonate by Active Transport | ATP [cytosol] + H2O [cytosol] + threonate [cytosol] → ADP [cytosol] + H+ [cytosol] + Pi [cytosol] + threonate [extracellular] | several | - | - | 10420182
TXB2t: Transport of Thromboxane B2 | ATP [cytosol] + H2O [cytosol] + thromboxane B2 [cytosol] → ADP [cytosol] + H+ [cytosol] + Pi [cytosol] + thromboxane B2 [extracellular] | several | - | - | 15070098
URCANt: Transport of Urocanate | urocanate [cytosol] ⇌ urocanate [extracellular] | several | - | - | -
WHARACHDtr: Transport of W-Hydroxyl Arachidonic Acid, Intracellular | 10-HETE [endoplasmic reticulum] + ATP [endoplasmic reticulum] + H2O [endoplasmic reticulum] → 10-HETE [cytosol] + ADP [endoplasmic reticulum] + H+ [endoplasmic reticulum] + Pi [endoplasmic reticulum] | several | - | - | 24653705, 9831619, 5555776, 23104810
ACILEtm: Transport of Acetyl Isoleucine, Intracellular | Acetyl Isoleucine (Chemspider Id: 9964364) [mitochondria] ⇌ Acetyl Isoleucine (Chemspider Id: 9964364) [cytosol] | several | - | - | -
ACILEte: Transport of Acetyl Isoleucine, Extracellular | Acetyl Isoleucine (Chemspider Id: 9964364) [cytosol] ⇌ Acetyl Isoleucine (Chemspider Id: 9964364) [extracellular] | several | - | - | -
ACLEUtm: Transport of Acetyl Leucine, Intracellular | N-Acetylleucine [mitochondria] ⇌ N-Acetylleucine [cytosol] | several | - | - | -
ACLEUte: Transport of Acetyl Leucine, Extracellular | N-Acetylleucine [cytosol] ⇌ N-Acetylleucine [extracellular] | several | - | - | -
ACHOMtm: Transport of Acetyl Homoserine, Intracellular | Acetylhomoserine [mitochondria] ⇌ Acetylhomoserine [cytosol] | several | - | - | -
ACHOMte: Transport of Acetyl Homoserine, Extracellular | Acetylhomoserine [cytosol] ⇌ Acetylhomoserine [extracellular] | several | - | - | -
PHACGLYt: Transport of Phenylacetylglycine, Extracellular | Phenylacetylglycine_phacgly [cytosol] ⇌ Phenylacetylglycine_phacgly [extracellular] | several | - | - | -
ESTRIOLATP: Transport of Estriol | ATP [cytosol] + estriol [cytosol] + H2O [cytosol] → ADP [cytosol] + estriol [extracellular] + H+ [cytosol] + Pi [cytosol] | several | - | - | -
ALPA_HStc: Intracellular Transport of Lysophosphatidic Acid | Lysophosphatidic Acid [peroxisome] ⇌ Lysophosphatidic Acid [cytosol] | several | - | - | -
INDOLEup: Indole Uptake into the Liver | Indole [extracellular] → Indole [cytosol] | several | - | - | 21343587
PCRESOLup: P-Cresol Uptake into the Liver | P-Cresol [extracellular] → P-Cresol [cytosol] | several | - | - | 21343587
TREt: Transport of Trehalose, Reversible | trehalose [extracellular] ⇌ trehalose [cytosol] | several | - | - | 12065209
C05300t: Transport of 16Alpha-Hydroxyestrone | 16alpha-hydroxyestrone [cytosol] ⇌ 16alpha-hydroxyestrone [extracellular] | several | - | - | 24870542
MALTTTRt: Transport of Maltotetraose, Reversible | maltotetraose [extracellular] ⇌ maltotetraose [cytosol] | several | - | - | 24870542
DHBPTt: Transport of 6,7-Dihydrobiopterin | dihydrobiopterin [cytosol] ⇌ dihydrobiopterin [extracellular] | several | - | - | 24870542
ALAARGCYSt: Transport of AlaArgCys, Extracellular | H+ [extracellular] + Alanyl-Arginyl-Cysteine [extracellular] ⇌ H+ [cytosol] + Alanyl-Arginyl-Cysteine [cytosol] | several | - | ENSCCRG00000016646 or ENSCCRG00000029349 or ENSCCRG00000037470 or ENSCCRG00000039269 or ENSCCRG00000041098 or ENSCCRG00000052633 | -
ALAARGGLYt: Transport of AlaArgGly, Extracellular | H+ [extracellular] + Alanyl-Arginyl-Glycine [extracellular] ⇌ H+ [cytosol] + Alanyl-Arginyl-Glycine [cytosol] | several | - | ENSCCRG00000016646 or ENSCCRG00000029349 or ENSCCRG00000037470 or ENSCCRG00000039269 or ENSCCRG00000041098 or ENSCCRG00000052633 | -
ALAASNLEUt: Transport of AlaAsnLeu, Extracellular | H+ [extracellular] + Alanyl-Asparaginyl-Leucine [extracellular] ⇌ H+ [cytosol] + Alanyl-Asparaginyl-Leucine [cytosol] | several | - | ENSCCRG00000016646 or ENSCCRG00000029349 or ENSCCRG00000037470 or ENSCCRG00000039269 or ENSCCRG00000041098 or ENSCCRG00000052633 | -
ALAGLYLYSt: Transport of AlaGlyLys, Extracellular | H+ [extracellular] + Alanyl-Glycyl-Lysine [extracellular] ⇌ H+ [cytosol] + Alanyl-Glycyl-Lysine [cytosol] | several | - | ENSCCRG00000016646 or ENSCCRG00000029349 or ENSCCRG00000037470 or ENSCCRG00000039269 or ENSCCRG00000041098 or ENSCCRG00000052633 | -
ALAHISALAt: Transport of AlaHisAla, Extracellular | H+ [extracellular] + Alanyl-Histidyl-Alanine [extracellular] ⇌ H+ [cytosol] + Alanyl-Histidyl-Alanine [cytosol] | several | - | ENSCCRG00000016646 or ENSCCRG00000029349 or ENSCCRG00000037470 or ENSCCRG00000039269 or ENSCCRG00000041098 or ENSCCRG00000052633 | -
ALALYSTHRt: Transport of AlaLysThr, Extracellular | H+ [extracellular] + Alanyl-Lysine-Threonine [extracellular] ⇌ H+ [cytosol] + Alanyl-Lysine-Threonine [cytosol] | several | - | ENSCCRG00000016646 or ENSCCRG00000029349 or ENSCCRG00000037470 or ENSCCRG00000039269 or ENSCCRG00000041098 or ENSCCRG00000052633 | -
ARGALAALAt: Transport of ArgAlaAla, Extracellular | H+ [extracellular] + Arginyl-Alanyl-Alanine [extracellular] ⇌ H+ [cytosol] + Arginyl-Alanyl-Alanine [cytosol] | several | - | ENSCCRG00000016646 or ENSCCRG00000029349 or ENSCCRG00000037470 or ENSCCRG00000039269 or ENSCCRG00000041098 or ENSCCRG00000052633 | -
ARGALAPHEt: Transport of ArgAlaPhe, Extracellular | H+ [extracellular] + Arginyl-Alanine-Phenylalanine [extracellular] ⇌ H+ [cytosol] + Arginyl-Alanine-Phenylalanine [cytosol] | several | - | ENSCCRG00000016646 or ENSCCRG00000029349 or ENSCCRG00000037470 or ENSCCRG00000039269 or ENSCCRG00000041098 or ENSCCRG00000052633 | -
ARGALATHRt: Transport of ArgAlaThr, Extracellular | H+ [extracellular] + Arginyl-Alanyl-Threonine [extracellular] ⇌ H+ [cytosol] + Arginyl-Alanyl-Threonine [cytosol] | several | - | ENSCCRG00000016646 or ENSCCRG00000029349 or ENSCCRG00000037470 or ENSCCRG00000039269 or ENSCCRG00000041098 or ENSCCRG00000052633 | -
ARGARGt: Transport of ArgArg, Extracellular | H+ [extracellular] + Arginyl-Arginine [extracellular] ⇌ H+ [cytosol] + Arginyl-Arginine [cytosol] | several | - | ENSCCRG00000016646 or ENSCCRG00000029349 or ENSCCRG00000037470 or ENSCCRG00000039269 or ENSCCRG00000041098 or ENSCCRG00000052633 | -
ARGARGLYSt: Transport of ArgArgLys, Extracellular | H+ [extracellular] + Arginyl-Arginyl-Lysine [extracellular] ⇌ H+ [cytosol] + Arginyl-Arginyl-Lysine [cytosol] | several | - | ENSCCRG00000016646 or ENSCCRG00000029349 or ENSCCRG00000037470 or ENSCCRG00000039269 or ENSCCRG00000041098 or ENSCCRG00000052633 | -
ARGARGMETt: Transport of ArgArgMet, Extracellular | H+ [extracellular] + Arginyl-Arginyl-Metheonine [extracellular] ⇌ H+ [cytosol] + Arginyl-Arginyl-Metheonine [cytosol] | several | - | ENSCCRG00000016646 or ENSCCRG00000029349 or ENSCCRG00000037470 or ENSCCRG00000039269 or ENSCCRG00000041098 or ENSCCRG00000052633 | -
ARGCYSGLYt: Transport of ArgCysGly, Extracellular | H+ [extracellular] + Arginyl-Cystinyl-Glycine [extracellular] ⇌ H+ [cytosol] + Arginyl-Cystinyl-Glycine [cytosol] | several | - | ENSCCRG00000016646 or ENSCCRG00000029349 or ENSCCRG00000037470 or ENSCCRG00000039269 or ENSCCRG00000041098 or ENSCCRG00000052633 | -
ARGCYSSERt: Transport of ArgCysSer, Extracellular | H+ [extracellular] + Arginyl-Cystinyl-Serine [extracellular] ⇌ H+ [cytosol] + Arginyl-Cystinyl-Serine [cytosol] | several | - | ENSCCRG00000016646 or ENSCCRG00000029349 or ENSCCRG00000037470 or ENSCCRG00000039269 or ENSCCRG00000041098 or ENSCCRG00000052633 | -
ARGGLUGLUt: Transport of ArgGluGlu, Extracellular | H+ [extracellular] + Arginyl-Glutamyl-Glutamate [extracellular] ⇌ H+ [cytosol] + Arginyl-Glutamyl-Glutamate [cytosol] | several | - | ENSCCRG00000016646 or ENSCCRG00000029349 or ENSCCRG00000037470 or ENSCCRG00000039269 or ENSCCRG00000041098 or ENSCCRG00000052633 | -
ARGGLUPROt: Transport of ArgGluPro, Extracellular | H+ [extracellular] + Arginyl-Glutamyl-Proline [extracellular] ⇌ H+ [cytosol] + Arginyl-Glutamyl-Proline [cytosol] | several | - | ENSCCRG00000016646 or ENSCCRG00000029349 or ENSCCRG00000037470 or ENSCCRG00000039269 or ENSCCRG00000041098 or ENSCCRG00000052633 | -
ARGGLYGLYt: Transport of ArgGlyGly, Extracellular | H+ [extracellular] + Arginyl-Glycyl-Glycine [extracellular] ⇌ H+ [cytosol] + Arginyl-Glycyl-Glycine [cytosol] | several | - | ENSCCRG00000016646 or ENSCCRG00000029349 or ENSCCRG00000037470 or ENSCCRG00000039269 or ENSCCRG00000041098 or ENSCCRG00000052633 | -
ARGHISTHRt: Transport of ArgHisThr, Extracellular | H+ [extracellular] + Arginyl-Histidyl-Threonine [extracellular] ⇌ H+ [cytosol] + Arginyl-Histidyl-Threonine [cytosol] | several | - | ENSCCRG00000016646 or ENSCCRG00000029349 or ENSCCRG00000037470 or ENSCCRG00000039269 or ENSCCRG00000041098 or ENSCCRG00000052633 | -
ARGLEUPHEt: Transport of ArgLeuPhe, Extracellular | H+ [extracellular] + Arginyl-Leucyl-Phenylalanine [extracellular] ⇌ H+ [cytosol] + Arginyl-Leucyl-Phenylalanine [cytosol] | several | - | ENSCCRG00000016646 or ENSCCRG00000029349 or ENSCCRG00000037470 or ENSCCRG00000039269 or ENSCCRG00000041098 or ENSCCRG00000052633 | -
ARGLYSASPt: Transport of ArgLysAsp, Extracellular | H+ [extracellular] + Arginyl-Lysyl-Aspartate [extracellular] ⇌ H+ [cytosol] + Arginyl-Lysyl-Aspartate [cytosol] | several | - | ENSCCRG00000016646 or ENSCCRG00000029349 or ENSCCRG00000037470 or ENSCCRG00000039269 or ENSCCRG00000041098 or ENSCCRG00000052633 | -
ARGPHEARGt: Transport of ArgPheArg, Extracellular | H+ [extracellular] + Arginyl-Phenylalanine-Arginine [extracellular] ⇌ H+ [cytosol] + Arginyl-Phenylalanine-Arginine [cytosol] | several | - | ENSCCRG00000016646 or ENSCCRG00000029349 or ENSCCRG00000037470 or ENSCCRG00000039269 or ENSCCRG00000041098 or ENSCCRG00000052633 | -
ARGPROMETt: Transport of ArgProMet, Extracellular | H+ [extracellular] + Arginyl-Prolyl-Methionine [extracellular] ⇌ H+ [cytosol] + Arginyl-Prolyl-Methionine [cytosol] | several | - | ENSCCRG00000016646 or ENSCCRG00000029349 or ENSCCRG00000037470 or ENSCCRG00000039269 or ENSCCRG00000041098 or ENSCCRG00000052633 | -
ARGPROTHRt: Transport of ArgProThr, Extracellular | H+ [extracellular] + Arginyl-Prolyl-Threonine [extracellular] ⇌ H+ [cytosol] + Arginyl-Prolyl-Threonine [cytosol] | several | - | ENSCCRG00000016646 or ENSCCRG00000029349 or ENSCCRG00000037470 or ENSCCRG00000039269 or ENSCCRG00000041098 or ENSCCRG00000052633 | -
ARGSERSERt: Transport of ArgSerSer, Extracellular | H+ [extracellular] + Arginyl-Seryl-Serine [extracellular] ⇌ H+ [cytosol] + Arginyl-Seryl-Serine [cytosol] | several | - | ENSCCRG00000016646 or ENSCCRG00000029349 or ENSCCRG00000037470 or ENSCCRG00000039269 or ENSCCRG00000041098 or ENSCCRG00000052633 | -
ARGTYRVALt: Transport of ArgtyrVal, Extracellular | H+ [extracellular] + Argtyrval [extracellular] ⇌ H+ [cytosol] + Argtyrval [cytosol] | several | - | ENSCCRG00000016646 or ENSCCRG00000029349 or ENSCCRG00000037470 or ENSCCRG00000039269 or ENSCCRG00000041098 or ENSCCRG00000052633 | -
ARGVALCYSt: Transport of ArgValCys, Extracellular | H+ [extracellular] + Arginyl-Valyl-Cysteine [extracellular] ⇌ H+ [cytosol] + Arginyl-Valyl-Cysteine [cytosol] | several | - | ENSCCRG00000016646 or ENSCCRG00000029349 or ENSCCRG00000037470 or ENSCCRG00000039269 or ENSCCRG00000041098 or ENSCCRG00000052633 | -
ARGVALTRPt: Transport of ArgValTrp, Extracellular | H+ [extracellular] + Arginyl-Valyl-Tryptophan [extracellular] ⇌ H+ [cytosol] + Arginyl-Valyl-Tryptophan [cytosol] | several | - | ENSCCRG00000016646 or ENSCCRG00000029349 or ENSCCRG00000037470 or ENSCCRG00000039269 or ENSCCRG00000041098 or ENSCCRG00000052633 | -
ASNASNARGt: Transport of AsnAsnArg, Extracellular | H+ [extracellular] + Asparaginyl-Asparaginyl-Arginine [extracellular] ⇌ H+ [cytosol] + Asparaginyl-Asparaginyl-Arginine [cytosol] | several | - | ENSCCRG00000016646 or ENSCCRG00000029349 or ENSCCRG00000037470 or ENSCCRG00000039269 or ENSCCRG00000041098 or ENSCCRG00000052633 | -
ASNCYSCYSt: Transport of AsnCysCys, Extracellular | H+ [extracellular] + Asparaginyl-Cysteinyl-Cysteine [extracellular] ⇌ H+ [cytosol] + Asparaginyl-Cysteinyl-Cysteine [cytosol] | several | - | ENSCCRG00000016646 or ENSCCRG00000029349 or ENSCCRG00000037470 or ENSCCRG00000039269 or ENSCCRG00000041098 or ENSCCRG00000052633 | -
ASNMETPROt: Transport of AsnMetPro, Extracellular | H+ [extracellular] + Asparaginyl-Methionyl-Proline [extracellular] ⇌ H+ [cytosol] + Asparaginyl-Methionyl-Proline [cytosol] | several | - | ENSCCRG00000016646 or ENSCCRG00000029349 or ENSCCRG00000037470 or ENSCCRG00000039269 or ENSCCRG00000041098 or ENSCCRG00000052633 | -
ASNPHEASPt: Transport of AsnPheAsp, Extracellular | H+ [extracellular] + Asparaginyl-Phenylalanyl-Aspartate [extracellular] ⇌ H+ [cytosol] + Asparaginyl-Phenylalanyl-Aspartate [cytosol] | several | - | ENSCCRG00000016646 or ENSCCRG00000029349 or ENSCCRG00000037470 or ENSCCRG00000039269 or ENSCCRG00000041098 or ENSCCRG00000052633 | -
ASNPHECYSt: Transport of AsnPheCys, Extracellular | H+ [extracellular] + Asparaginyl-Phenylalanyl-Cysteine [extracellular] ⇌ H+ [cytosol] + Asparaginyl-Phenylalanyl-Cysteine [cytosol] | several | - | ENSCCRG00000016646 or ENSCCRG00000029349 or ENSCCRG00000037470 or ENSCCRG00000039269 or ENSCCRG00000041098 or ENSCCRG00000052633 | -
ASNTYRGLYt: Transport of AsntyrGly, Extracellular | H+ [extracellular] + Asparaginyl-Tyrosyl-Glycine [extracellular] ⇌ H+ [cytosol] + Asparaginyl-Tyrosyl-Glycine [cytosol] | several | - | ENSCCRG00000016646 or ENSCCRG00000029349 or ENSCCRG00000037470 or ENSCCRG00000039269 or ENSCCRG00000041098 or ENSCCRG00000052633 | -
ASNTYRPHEt: Transport of AsntyrPhe, Extracellular | H+ [extracellular] + Asparaginyl-Tyrosyl-Phenylalanine [extracellular] ⇌ H+ [cytosol] + Asparaginyl-Tyrosyl-Phenylalanine [cytosol] | several | - | ENSCCRG00000016646 or ENSCCRG00000029349 or ENSCCRG00000037470 or ENSCCRG00000039269 or ENSCCRG00000041098 or ENSCCRG00000052633 | -
ASNTYRTHRt: Transport of AsntyrThr, Extracellular | H+ [extracellular] + Asparaginyl-Tyrosyl-Threonine [extracellular] ⇌ H+ [cytosol] + Asparaginyl-Tyrosyl-Threonine [cytosol] | several | - | ENSCCRG00000016646 or ENSCCRG00000029349 or ENSCCRG00000037470 or ENSCCRG00000039269 or ENSCCRG00000041098 or ENSCCRG00000052633 | -
ASPALAARGt: Transport of AspAlaArg, Extracellular | H+ [extracellular] + Asparaginyl-Alanyl-Arginine [extracellular] ⇌ H+ [cytosol] + Asparaginyl-Alanyl-Arginine [cytosol] | several | - | ENSCCRG00000016646 or ENSCCRG00000029349 or ENSCCRG00000037470 or ENSCCRG00000039269 or ENSCCRG00000041098 or ENSCCRG00000052633 | -
ASPASNGLUt: Transport of AspAsnGlu, Extracellular | H+ [extracellular] + Aspartyl-Asparaginyl-Glutamate [extracellular] ⇌ H+ [cytosol] + Aspartyl-Asparaginyl-Glutamate [cytosol] | several | - | ENSCCRG00000016646 or ENSCCRG00000029349 or ENSCCRG00000037470 or ENSCCRG00000039269 or ENSCCRG00000041098 or ENSCCRG00000052633 | -
ASPGLUt: Transport of AspGlu, Extracellular | H+ [extracellular] + Aspartyl-Glutamate [extracellular] ⇌ H+ [cytosol] + Aspartyl-Glutamate [cytosol] | several | - | ENSCCRG00000016646 or ENSCCRG00000029349 or ENSCCRG00000037470 or ENSCCRG00000039269 or ENSCCRG00000041098 or ENSCCRG00000052633 | -
ASPGLUPROt: Transport of AspGluPro, Extracellular | H+ [extracellular] + Aspartyl-Glutamyl-Proline [extracellular] ⇌ H+ [cytosol] + Aspartyl-Glutamyl-Proline [cytosol] | several | - | ENSCCRG00000016646 or ENSCCRG00000029349 or ENSCCRG00000037470 or ENSCCRG00000039269 or ENSCCRG00000041098 or ENSCCRG00000052633 | -
ASPGLUTRPt: Transport of AspGluTrp, Extracellular | H+ [extracellular] + Aspartyl-Glutamyl-Tryptophan [extracellular] ⇌ H+ [cytosol] + Aspartyl-Glutamyl-Tryptophan [cytosol] | several | - | ENSCCRG00000016646 or ENSCCRG00000029349 or ENSCCRG00000037470 or ENSCCRG00000039269 or ENSCCRG00000041098 or ENSCCRG00000052633 | -
ASPHISCYSt: Transport of AspHisCys, Extracellular | H+ [extracellular] + Aspartyl-Histidyl-Cysteine [extracellular] ⇌ H+ [cytosol] + Aspartyl-Histidyl-Cysteine [cytosol] | several | - | ENSCCRG00000016646 or ENSCCRG00000029349 or ENSCCRG00000037470 or ENSCCRG00000039269 or ENSCCRG00000041098 or ENSCCRG00000052633 | -
ASPHISPROt: Transport of AspHisPro, Extracellular | H+ [extracellular] + Aspartyl-Histidyl-Proline [extracellular] ⇌ H+ [cytosol] + Aspartyl-Histidyl-Proline [cytosol] | several | - | ENSCCRG00000016646 or ENSCCRG00000029349 or ENSCCRG00000037470 or ENSCCRG00000039269 or ENSCCRG00000041098 or ENSCCRG00000052633 | -
ASPLYSGLUt: Transport of AspLysGlu, Extracellular | H+ [extracellular] + Aspartyl-Lysyl-Glutamate [extracellular] ⇌ H+ [cytosol] + Aspartyl-Lysyl-Glutamate [cytosol] | several | - | ENSCCRG00000016646 or ENSCCRG00000029349 or ENSCCRG00000037470 or ENSCCRG00000039269 or ENSCCRG00000041098 or ENSCCRG00000052633 | -
ASPLYSHISt: Transport of AspLysHis, Extracellular | H+ [extracellular] + Aspartyl-Lysyl-Histidine [extracellular] ⇌ H+ [cytosol] + Aspartyl-Lysyl-Histidine [cytosol] | several | - | ENSCCRG00000016646 or ENSCCRG00000029349 or ENSCCRG00000037470 or ENSCCRG00000039269 or ENSCCRG00000041098 or ENSCCRG00000052633 | -
ASPMETASPt: Transport of AspMetAsp, Extracellular | H+ [extracellular] + Aspartyl-Methionyl-Aspartate [extracellular] ⇌ H+ [cytosol] + Aspartyl-Methionyl-Aspartate [cytosol] | several | - | ENSCCRG00000016646 or ENSCCRG00000029349 or ENSCCRG00000037470 or ENSCCRG00000039269 or ENSCCRG00000041098 or ENSCCRG00000052633 | -
ASPPROLYSt: Transport of AspProLys, Extracellular | H+ [extracellular] + Aspartyl-Prolyl-Lysine [extracellular] ⇌ H+ [cytosol] + Aspartyl-Prolyl-Lysine [cytosol] | several | - | ENSCCRG00000016646 or ENSCCRG00000029349 or ENSCCRG00000037470 or ENSCCRG00000039269 or ENSCCRG00000041098 or ENSCCRG00000052633 | -
ASPVALASNt: Transport of AspValAsn, Extracellular | H+ [extracellular] + Aspartyl-Valyl-Asparagine [extracellular] ⇌ H+ [cytosol] + Aspartyl-Valyl-Asparagine [cytosol] | several | - | ENSCCRG00000016646 or ENSCCRG00000029349 or ENSCCRG00000037470 or ENSCCRG00000039269 or ENSCCRG00000041098 or ENSCCRG00000052633 | -
CYSASNMETt: Transport of CysAsnMet, Extracellular | H+ [extracellular] + Cystyl-Asparaginyl-Methionine [extracellular] ⇌ H+ [cytosol] + Cystyl-Asparaginyl-Methionine [cytosol] | several | - | ENSCCRG00000016646 or ENSCCRG00000029349 or ENSCCRG00000037470 or ENSCCRG00000039269 or ENSCCRG00000041098 or ENSCCRG00000052633 | -
CYSASPPHEt: Transport of CysAspPhe, Extracellular | H+ [extracellular] + Cystyl-Aspartyl-Phenylalanine [extracellular] ⇌ H+ [cytosol] + Cystyl-Aspartyl-Phenylalanine [cytosol] | several | - | ENSCCRG00000016646 or ENSCCRG00000029349 or ENSCCRG00000037470 or ENSCCRG00000039269 or ENSCCRG00000041098 or ENSCCRG00000052633 | -
CYSCYSt: Transport of CysCys, Extracellular | H+ [extracellular] + Cystyl-Cysteine [extracellular] ⇌ H+ [cytosol] + Cystyl-Cysteine [cytosol] | several | - | ENSCCRG00000016646 or ENSCCRG00000029349 or ENSCCRG00000037470 or ENSCCRG00000039269 or ENSCCRG00000041098 or ENSCCRG00000052633 | -
CYSGLNMETt: Transport of CysGlnMet, Extracellular | H+ [extracellular] + Cystyl-Glutaminyl-Methionine [extracellular] ⇌ H+ [cytosol] + Cystyl-Glutaminyl-Methionine [cytosol] | several | - | ENSCCRG00000016646 or ENSCCRG00000029349 or ENSCCRG00000037470 or ENSCCRG00000039269 or ENSCCRG00000041098 or ENSCCRG00000052633 | -
CYSGLUHISt: Transport of CysGluHis, Extracellular | H+ [extracellular] + Cystyl-Glutamyl-Histidine [extracellular] ⇌ H+ [cytosol] + Cystyl-Glutamyl-Histidine [cytosol] | several | - | ENSCCRG00000016646 or ENSCCRG00000029349 or ENSCCRG00000037470 or ENSCCRG00000039269 or ENSCCRG00000041098 or ENSCCRG00000052633 | -
CYSGLUTRPt: Transport of CysGluTrp, Extracellular | H+ [extracellular] + Cystyl-Glutamyl-Tryptophan [extracellular] ⇌ H+ [cytosol] + Cystyl-Glutamyl-Tryptophan [cytosol] | several | - | ENSCCRG00000016646 or ENSCCRG00000029349 or ENSCCRG00000037470 or ENSCCRG00000039269 or ENSCCRG00000041098 or ENSCCRG00000052633 | -
CYSLEUTHRt: Transport of CysLeuThr, Extracellular | H+ [extracellular] + Cystyl-Leucyl-Threonine [extracellular] ⇌ H+ [cytosol] + Cystyl-Leucyl-Threonine [cytosol] | several | - | ENSCCRG00000016646 or ENSCCRG00000029349 or ENSCCRG00000037470 or ENSCCRG00000039269 or ENSCCRG00000041098 or ENSCCRG00000052633 | -
CYSSERMETt: Transport of CysSerMet, Extracellular | H+ [extracellular] + Cystyl-Seryl-Methionine [extracellular] ⇌ H+ [cytosol] + Cystyl-Seryl-Methionine [cytosol] | several | - | ENSCCRG00000016646 or ENSCCRG00000029349 or ENSCCRG00000037470 or ENSCCRG00000039269 or ENSCCRG00000041098 or ENSCCRG00000052633 | -
CYSTYRASNt: Transport of CystyrAsn, Extracellular | H+ [extracellular] + Cystyl-Tyrosyl-Asparagine [extracellular] ⇌ H+ [cytosol] + Cystyl-Tyrosyl-Asparagine [cytosol] | several | - | ENSCCRG00000016646 or ENSCCRG00000029349 or ENSCCRG00000037470 or ENSCCRG00000039269 or ENSCCRG00000041098 or ENSCCRG00000052633 | -
GLNASNGLNt: Transport of GlnAsnGln, Extracellular | H+ [extracellular] + Glutaminyl-Asparaginyl-Glutamine [extracellular] ⇌ H+ [cytosol] + Glutaminyl-Asparaginyl-Glutamine [cytosol] | several | - | ENSCCRG00000016646 or ENSCCRG00000029349 or ENSCCRG00000037470 or ENSCCRG00000039269 or ENSCCRG00000041098 or ENSCCRG00000052633 | -
GLNHISHISt: Transport of GlnHisHis, Extracellular | H+ [extracellular] + Glutaminyl-Histidyl-Histidine [extracellular] ⇌ H+ [cytosol] + Glutaminyl-Histidyl-Histidine [cytosol] | several | - | ENSCCRG00000016646 or ENSCCRG00000029349 or ENSCCRG00000037470 or ENSCCRG00000039269 or ENSCCRG00000041098 or ENSCCRG00000052633 | -
GLNHISLYSt: Transport of GlnHisLys, Extracellular | H+ [extracellular] + Glutaminyl-Histidyl-Lysine [extracellular] ⇌ H+ [cytosol] + Glutaminyl-Histidyl-Lysine [cytosol] | several | - | ENSCCRG00000016646 or ENSCCRG00000029349 or ENSCCRG00000037470 or ENSCCRG00000039269 or ENSCCRG00000041098 or ENSCCRG00000052633 | -
GLNLYSLYSt: Transport of GlnLysLys, Extracellular | H+ [extracellular] + Glutaminyl-Lysyl-Lysine [extracellular] ⇌ H+ [cytosol] + Glutaminyl-Lysyl-Lysine [cytosol] | several | - | ENSCCRG00000016646 or ENSCCRG00000029349 or ENSCCRG00000037470 or ENSCCRG00000039269 or ENSCCRG00000041098 or ENSCCRG00000052633 | -
GLNLYSTRPt: Transport of GlnLysTrp, Extracellular | H+ [extracellular] + Glutaminyl-Lysyl-Tryptophan [extracellular] ⇌ H+ [cytosol] + Glutaminyl-Lysyl-Tryptophan [cytosol] | several | - | ENSCCRG00000016646 or ENSCCRG00000029349 or ENSCCRG00000037470 or ENSCCRG00000039269 or ENSCCRG00000041098 or ENSCCRG00000052633 | -
GLNPROGLUt: Transport of GlnProGlu, Extracellular | H+ [extracellular] + Glutaminyl-Prolyl-Glutamate [extracellular] ⇌ H+ [cytosol] + Glutaminyl-Prolyl-Glutamate [cytosol] | several | - | ENSCCRG00000016646 or ENSCCRG00000029349 or ENSCCRG00000037470 or ENSCCRG00000039269 or ENSCCRG00000041098 or ENSCCRG00000052633 | -
GLNTRPGLUt: Transport of GlnTrpGlu, Extracellular | H+ [extracellular] + Glutaminyl-Tryptophanyl-Glutamate [extracellular] ⇌ H+ [cytosol] + Glutaminyl-Tryptophanyl-Glutamate [cytosol] | several | - | ENSCCRG00000016646 or ENSCCRG00000029349 or ENSCCRG00000037470 or ENSCCRG00000039269 or ENSCCRG00000041098 or ENSCCRG00000052633 | -
GLNTYRLEUt: Transport of GlntyrLeu, Extracellular | H+ [extracellular] + Glutaminyl-Tyrosyl-Leucine [extracellular] ⇌ H+ [cytosol] + Glutaminyl-Tyrosyl-Leucine [cytosol] | several | - | ENSCCRG00000016646 or ENSCCRG00000029349 or ENSCCRG00000037470 or ENSCCRG00000039269 or ENSCCRG00000041098 or ENSCCRG00000052633 | -
GLUARGLEUt: Transport of GluArgLeu, Extracellular | H+ [extracellular] + Glutaminyl-Arginyl-Leucine [extracellular] ⇌ H+ [cytosol] + Glutaminyl-Arginyl-Leucine [cytosol] | several | - | ENSCCRG00000016646 or ENSCCRG00000029349 or ENSCCRG00000037470 or ENSCCRG00000039269 or ENSCCRG00000041098 or ENSCCRG00000052633 | -
GLUASNLEUt: Transport of GluAsnLeu, Extracellular | H+ [extracellular] + Glutaminyl-Asparaginyl-Leucine [extracellular] ⇌ H+ [cytosol] + Glutaminyl-Asparaginyl-Leucine [cytosol] | several | - | ENSCCRG00000016646 or ENSCCRG00000029349 or ENSCCRG00000037470 or ENSCCRG00000039269 or ENSCCRG00000041098 or ENSCCRG00000052633 | -
GLUGLUt: Transport of GluGlu, Extracellular | H+ [extracellular] + Glutamyl-Glutamate [extracellular] ⇌ H+ [cytosol] + Glutamyl-Glutamate [cytosol] | several | - | ENSCCRG00000016646 or ENSCCRG00000029349 or ENSCCRG00000037470 or ENSCCRG00000039269 or ENSCCRG00000041098 or ENSCCRG00000052633 | -
GLUILELYSt: Transport of GluIleLys, Extracellular | H+ [extracellular] + Glutamyl-Isoleucyl-Lysine [extracellular] ⇌ H+ [cytosol] + Glutamyl-Isoleucyl-Lysine [cytosol] | several | - | ENSCCRG00000016646 or ENSCCRG00000029349 or ENSCCRG00000037470 or ENSCCRG00000039269 or ENSCCRG00000041098 or ENSCCRG00000052633 | -
GLULEUt: Transport of GluLeu, Extracellular | H+ [extracellular] + Glutamyl-Leucine [extracellular] ⇌ H+ [cytosol] + Glutamyl-Leucine [cytosol] | several | - | ENSCCRG00000016646 or ENSCCRG00000029349 or ENSCCRG00000037470 or ENSCCRG00000039269 or ENSCCRG00000041098 or ENSCCRG00000052633 | -
GLUMETt: Transport of GluMet, Extracellular | H+ [extracellular] + Glutamyl-Methionine [extracellular] ⇌ H+ [cytosol] + Glutamyl-Methionine [cytosol] | several | - | ENSCCRG00000016646 or ENSCCRG00000029349 or ENSCCRG00000037470 or ENSCCRG00000039269 or ENSCCRG00000041098 or ENSCCRG00000052633 | -
GLUMETHISt: Transport of GluMetHis, Extracellular | H+ [extracellular] + Glutamyl-Methioninyl-Histidine [extracellular] ⇌ H+ [cytosol] + Glutamyl-Methioninyl-Histidine [cytosol] | several | - | ENSCCRG00000016646 or ENSCCRG00000029349 or ENSCCRG00000037470 or ENSCCRG00000039269 or ENSCCRG00000041098 or ENSCCRG00000052633 | -
GLUTHRt: Transport of GluThr, Extracellular | H+ [extracellular] + Glutamyl-Threonine [extracellular] ⇌ H+ [cytosol] + Glutamyl-Threonine [cytosol] | several | - | ENSCCRG00000016646 or ENSCCRG00000029349 or ENSCCRG00000037470 or ENSCCRG00000039269 or ENSCCRG00000041098 or ENSCCRG00000052633 | -
GLUTHRLYSt: Transport of GluThrLys, Extracellular | H+ [extracellular] + Glutamyl-Threonyl-Lysine [extracellular] ⇌ H+ [cytosol] + Glutamyl-Threonyl-Lysine [cytosol] | several | - | ENSCCRG00000016646 or ENSCCRG00000029349 or ENSCCRG00000037470 or ENSCCRG00000039269 or ENSCCRG00000041098 or ENSCCRG00000052633 | -
GLUTRPALAt: Transport of GluTrpAla, Extracellular | H+ [extracellular] + Glutamyl-Tryptophanyl-Alanine [extracellular] ⇌ H+ [cytosol] + Glutamyl-Tryptophanyl-Alanine [cytosol] | several | - | ENSCCRG00000016646 or ENSCCRG00000029349 or ENSCCRG00000037470 or ENSCCRG00000039269 or ENSCCRG00000041098 or ENSCCRG00000052633 | -
GLYHISASNt: Transport of GlyHisAsn, Extracellular | H+ [extracellular] + Glycyl-Histidyl-Asparagine [extracellular] ⇌ H+ [cytosol] + Glycyl-Histidyl-Asparagine [cytosol] | several | - | ENSCCRG00000016646 or ENSCCRG00000029349 or ENSCCRG00000037470 or ENSCCRG00000039269 or ENSCCRG00000041098 or ENSCCRG00000052633 | -